Organism: Dichotomicrobium thermohalophilum. Proteins placed by automatic annotation (unreviewed entries).

Sub-pathway: (R)-pantoate from 3-methyl-2-oxobutanoate
Step 1 of 2: 3-methyl-2-oxobutanoate hydroxymethyltransferase (EC 2.1.2.11). Genes: panB (BXY53_2230, A0A397PFD3), panB (BXY53_1732, A0A397Q5S5)
  (6R)-5,10-methylene-5,6,7,8-tetrahydrofolate + 3-methyl-2-oxobutanoate + H2O = 2-dehydropantoate + (6S)-5,6,7,8-tetrahydrofolate [RHEA:11824]

Sub-pathway: (R)-pantothenate from (R)-pantoate and beta-alanine
Step 1 of 1: pantoate--beta-alanine ligase (AMP-forming) (EC 6.3.2.1). Genes: panC (BXY53_0925, A0A397Q2U7)
  (R)-pantoate + beta-alanine + ATP = (R)-pantothenate + AMP + diphosphate + H(+) [RHEA:10912]

Pathway: (R)-pantothenate biosynthesis (cofactor biosynthesis) in Dichotomicrobium thermohalophilum.
